# Sphingolipid metabolism - Mangrovibacillus cuniculi
KEGG pathway mcui00600
Organism: Mangrovibacillus cuniculi (Prokaryotes > Bacteria > Bacilli > Mangrovibacillus)
Genes are placed on KEGG's reference pathway by orthology. The organism may not use every step.
Class: Metabolism > Lipid metabolism

[Reactions]
- Digalactosylceramide => Galactosylceramide. Digalactosylceramide + H2O <=> Galactosylceramide + D-Galactose (R04019, EC 3.2.1.22). Catalysed by alpha-galactosidase: G8O30_00395.
- Glucosylceramide => N-Acylsphingosine. Glucosylceramide + H2O <=> D-Glucose + N-Acylsphingosine (R01498, EC 3.2.1.45). Catalysed by glucosylceramidase: G8O30_00265.
- alpha-D-Galactosyl-(1->4)-beta-D-galactosyl-(1->4)-beta-D-glucosyl-(1<->1)-ceramide => Lactosylceramide. alpha-D-Galactosyl-(1->4)-beta-D-galactosyl-(1->4)-beta-D-glucosyl-(1<->1)-ceramide + H2O <=> D-Galactose + Lactosylceramide (R03618, EC 3.2.1.22). Catalysed by alpha-galactosidase: G8O30_00395.
- D-Glucosylsphingosine => Sphingosine. D-Glucosylsphingosine + H2O <=> D-Glucose + Sphingosine (R13178, EC 3.2.1.45). Catalysed by glucosylceramidase: G8O30_00265.
